A KEGG organism pathway
Organism: Corynebacterium hindlerae (Prokaryotes > Bacteria > Actinomycetota > Corynebacterium)
The steps and any description are KEGG's general ones. This genome's genes are matched to them by orthology.

[Genes]
* J5O04_08955: D-alanine--D-alanine ligase [K01921; EC 6.3.2.4]
* J5O04_03820: alanine racemase [K01775; EC 5.1.1.1]
* J5O04_09770: UDP-N-acetylmuramoyl-tripeptide--D-alanyl-D-alanine ligase [K01929; EC 6.3.2.10]
* J5O04_09765: phospho-N-acetylmuramoyl-pentapeptide-transferase [K01000; EC 2.7.8.13]
* murG (J5O04_09750): undecaprenyldiphospho-muramoylpentapeptide beta-N-acetylglucosaminyltransferase [K02563; EC 2.4.1.227]

This pathway is Vancomycin resistance - Corynebacterium hindlerae.
KEGG pathway chin01502
Class: Human Diseases > Drug resistance: antimicrobial
